Nicotinate and nicotinamide metabolism - Buceros rhinoceros silvestris (rhinoceros hornbill)
KEGG pathway brhi00760
Organism: Buceros rhinoceros silvestris (rhinoceros hornbill) (Eukaryotes > Animals > Birds > other Telluraves)
Derived from the reference map by orthology, which does not show that the pathway is active here.
Class: Metabolism > Metabolism of cofactors and vitamins

Reactions
  Nicotinate D-ribonucleotide <=> Deamino-NAD+. ATP + Nicotinate D-ribonucleotide <=> Diphosphate + Deamino-NAD+ (R03005, EC 2.7.7.1, 2.7.7.18). Catalysed by nicotinamide mononucleotide adenylyltransferase: NMNAT3 (104491712), NMNAT2 (104497009), NMNAT1 (104502080).
  Deamino-NAD+ => NAD+. ATP + Deamino-NAD+ + L-Glutamine + H2O <=> AMP + Diphosphate + NAD+ + L-Glutamate (R00257, EC 6.3.5.1). Catalysed by NAD+ synthase (glutamine-hydrolysing): NADSYN1 (104488088).
  Nicotinate D-ribonucleotide <=> Nicotinate. Nicotinate D-ribonucleotide + Diphosphate + ADP + Orthophosphate <=> Nicotinate + 5-Phospho-alpha-D-ribose 1-diphosphate + ATP + H2O + H+ (R01724, EC 6.3.4.21). Catalysed by nicotinate phosphoribosyltransferase: NAPRT (104493371).
  Nicotinate D-ribonucleotide => Nicotinate D-ribonucleoside. Nicotinate D-ribonucleotide + H2O <=> Nicotinate D-ribonucleoside + Orthophosphate (R03346, EC 3.1.3.5). Catalysed by 5'-nucleotidase: 104488139, 104491337, NT5C (104493068), NT5C2 (104493878), 104499328, NT5M (104500471); 5'-nucleotidase: NT5E (104498464).
  Nicotinate D-ribonucleoside <=> Nicotinate. Nicotinate D-ribonucleoside + Orthophosphate <=> Nicotinate + alpha-D-Ribose 1-phosphate + H+ (R02295, EC 2.4.2.1). Catalysed by purine-nucleoside phosphorylase: PNP (104496206).
  Nicotinate D-ribonucleoside => Nicotinate D-ribonucleotide. Nicotinate D-ribonucleotide + ADP <=> Nicotinate D-ribonucleoside + ATP (R03347, EC 2.7.1.173). Catalysed by nicotinamide/nicotinate riboside kinase: 104488394, NMRK1 (104490594), 104500534.
  Deamino-NAD+ => Nicotinate D-ribonucleotide. Deamino-NAD+ + H2O <=> AMP + Nicotinate D-ribonucleotide (R03004, EC 3.6.1.22, 3.6.1.9). Catalysed by ectonucleotide pyrophosphatase/phosphodiesterase family member 1/3: ENPP3 (104488873), ENPP1 (104500843); NAD+ diphosphatase: NUDT13 (104488790), NUDT12 (104491759).
  NAD+ => Nicotinamide. NAD+ + H2O <=> Nicotinamide + ADP-ribose (R00102, EC 3.2.2.6). Catalysed by ADP-ribosyl cyclase 1: CD38 (104499290); ADP-ribosyl cyclase 2: BST1 (104500705); NAD(+) hydrolase SARM1: SARM1 (104493758).
  NAD+ => Nicotinamide D-ribonucleotide. NAD+ + H2O <=> AMP + Nicotinamide D-ribonucleotide (R00103, EC 3.6.1.22, 3.6.1.9). Catalysed by ectonucleotide pyrophosphatase/phosphodiesterase family member 1/3: ENPP3, ENPP1; NAD+ diphosphatase: NUDT13, NUDT12.
  Nicotinamide D-ribonucleotide <=> NAD+. ATP + Nicotinamide D-ribonucleotide <=> Diphosphate + NAD+ (R00137, EC 2.7.7.1, 2.7.7.18). Catalysed by nicotinamide mononucleotide adenylyltransferase: NMNAT3, NMNAT2, NMNAT1.
  NAD+ => NADP+. ATP + NAD+ <=> ADP + NADP+ (R00104, EC 2.7.1.23). Catalysed by NAD+ kinase: NADK (104489067), NADK2 (104489775).
  NADP+ => Nicotinamide. NADP+ + Nicotinate <=> Nicotinamide + Nicotinic acid adenine dinucleotide phosphate (R00119, EC 2.4.99.20). Catalysed by ADP-ribosyl cyclase 1: CD38; ADP-ribosyl cyclase 2: BST1.
  NAD+ => Nicotinamide. NAD+ + Histone N6-acetyl-L-lysine + H2O <=> Nicotinamide + Histone-L-lysine + O-Acetyl-ADP-ribose + H+ (R10633, EC 2.3.1.286). Catalysed by NAD-dependent protein deacetylase sirtuin 1: SIRT1 (104494936); NAD-dependent protein deacetylase sirtuin 3: SIRT3 (104499785); NAD-dependent protein deacetylase/lipoamidase sirtuin 4: SIRT4 (104495353); NAD-dependent protein deacetylase sirtuin 5: SIRT5 (104493331); NAD-dependent protein deacetylase sirtuin 6: SIRT6 (104497858); NAD-dependent protein deacetylase sirtuin 7: SIRT7 (104499413).
  NAD+ => Nicotinamide. NAD+ + Protein N6-acetyl-L-lysine + H2O <=> Nicotinamide + Protein lysine + O-Acetyl-ADP-ribose + H+ (R10634, EC 2.3.1.286). Catalysed by NAD-dependent protein deacetylase sirtuin 1: SIRT1; NAD-dependent protein deacetylase sirtuin 3: SIRT3; NAD-dependent protein deacetylase/lipoamidase sirtuin 4: SIRT4; NAD-dependent protein deacetylase sirtuin 5: SIRT5; NAD-dependent protein deacetylase sirtuin 6: SIRT6; NAD-dependent protein deacetylase sirtuin 7: SIRT7.
  NAD+ <=> NADP+. NADPH + NAD+ + H+ <=> NADP+ + NADH + H+ (R13176, EC 7.1.1.1). Catalysed by proton-translocating NAD(P)+ transhydrogenase: NNT (104493594).
  Nicotinamide D-ribonucleotide <=> Nicotinamide. Nicotinamide D-ribonucleotide + Diphosphate <=> Nicotinamide + 5-Phospho-alpha-D-ribose 1-diphosphate (R01271, EC 2.4.2.12). Catalysed by nicotinamide phosphoribosyltransferase: NAMPT (104499657).
  Nicotinamide D-ribonucleotide => Nicotinamide-beta-riboside. Nicotinamide D-ribonucleotide + H2O <=> Nicotinamide-beta-riboside + Orthophosphate (R02323, EC 3.1.3.5). Catalysed by 5'-nucleotidase: 104488139, 104491337, NT5C, NT5C2, 104499328, NT5M; 5'-nucleotidase: NT5E.
  Nicotinamide-beta-riboside <=> Nicotinamide. Nicotinamide-beta-riboside + Orthophosphate <=> Nicotinamide + alpha-D-Ribose 1-phosphate (R02294, EC 2.4.2.1). Catalysed by purine-nucleoside phosphorylase: PNP.
  Nicotinamide-beta-riboside => Nicotinamide D-ribonucleotide. ATP + Nicotinamide-beta-riboside <=> ADP + Nicotinamide D-ribonucleotide (R02324, EC 2.7.1.22). Catalysed by nicotinamide/nicotinate riboside kinase: 104488394, NMRK1, 104500534.
